Seed development

Organism: Arachis hypogaea
Source: Plant Reactome R-AHY-9623902; GO: seed development (GO:0048316)

Inferred computationally, by protein orthology, from the curated rice pathway; names of forms and residue numbers follow that pathway's proteins.

Parent pathway: Reproductive structure development
Sub-pathways:
- Regulatory network of nutrient accumulation
- Regulation of seed size

Genes (sub-pathways included) (228): LOC112695382, LOC112695408, LOC112695643, LOC112696663, LOC112697132, LOC112697723, LOC112701761, LOC112702006, LOC112702605, LOC112702617, LOC112703065, LOC112703088, LOC112703126, LOC112703660, LOC112705556, LOC112705595, LOC112705751, LOC112705899, LOC112706124, LOC112706200, LOC112706217, LOC112706402, LOC112706800, LOC112706960, LOC112707139, LOC112707152, LOC112708108, LOC112709207, LOC112709967, LOC112710081, LOC112710146, LOC112710929, LOC112710967, LOC112711184, LOC112711223, LOC112711483, LOC112711558, LOC112711701, LOC112712603, LOC112714361, LOC112714531, LOC112715614, LOC112716396, LOC112718115, LOC112719776, LOC112720240, LOC112720678, LOC112722628, LOC112722719, LOC112722904, LOC112722955, LOC112722959, LOC112726593, LOC112726961, LOC112727083, LOC112727085, LOC112727134, LOC112728476, LOC112728490, LOC112730398, LOC112732909, LOC112733510, LOC112733548, LOC112733790, LOC112733991, LOC112734421, LOC112734548, LOC112734791, LOC112734812, LOC112734814, LOC112736221, LOC112736499, LOC112736898, LOC112737256, LOC112737470, LOC112737584, LOC112738088, LOC112740492, LOC112740997, LOC112741083, LOC112741194, LOC112741216, LOC112741705, LOC112741992, LOC112742013, LOC112748974, LOC112749537, LOC112749828, LOC112750634, LOC112750988, LOC112751233, LOC112752027, LOC112754316, LOC112754475, LOC112755031, LOC112755436, LOC112755590, LOC112756012, LOC112757945, LOC112758067, LOC112758299, LOC112762564, LOC112763925, LOC112763927, LOC112764065, LOC112764399, LOC112764955, LOC112765158, LOC112765404, LOC112766166, LOC112766525, LOC112767141, LOC112767205, LOC112767439, LOC112770662, LOC112770756, LOC112770898, LOC112771031, LOC112771043, LOC112771382, LOC112771675, LOC112771763, LOC112772026, LOC112775088, LOC112775191, LOC112775239, LOC112775377, LOC112775381, LOC112775422, LOC112775434, LOC112776625, LOC112776756, LOC112777041, LOC112777485, LOC112777526, LOC112777939, LOC112779774, LOC112783102, LOC112783558, LOC112783630, LOC112785140, LOC112786022, LOC112788996, LOC112789328, LOC112790227, LOC112790249, LOC112791486, LOC112791518, LOC112791692, LOC112791858, LOC112792340, LOC112792550, LOC112792559, LOC112792560, LOC112792678, LOC112795773, LOC112795887, LOC112795889, LOC112795916, LOC112796705, LOC112796751, LOC112797798, LOC112800664, LOC112800820, LOC112801194, LOC112801311, LOC112802116, LOC112802331, LOC112802608, LOC112802637, arahy.Tifrunner.gnm2.ann2.Ah01g082600, arahy.Tifrunner.gnm2.ann2.Ah01g194100, arahy.Tifrunner.gnm2.ann2.Ah01g375500, arahy.Tifrunner.gnm2.ann2.Ah02g286500, arahy.Tifrunner.gnm2.ann2.Ah02g396800, arahy.Tifrunner.gnm2.ann2.Ah02g407900, arahy.Tifrunner.gnm2.ann2.Ah03g070100, arahy.Tifrunner.gnm2.ann2.Ah03g129900, arahy.Tifrunner.gnm2.ann2.Ah03g593200, arahy.Tifrunner.gnm2.ann2.Ah04g121000, arahy.Tifrunner.gnm2.ann2.Ah05g140100, arahy.Tifrunner.gnm2.ann2.Ah05g468900, arahy.Tifrunner.gnm2.ann2.Ah06g051900, arahy.Tifrunner.gnm2.ann2.Ah06g062400, arahy.Tifrunner.gnm2.ann2.Ah06g092300, arahy.Tifrunner.gnm2.ann2.Ah06g129600, arahy.Tifrunner.gnm2.ann2.Ah06g158300, arahy.Tifrunner.gnm2.ann2.Ah06g424500, arahy.Tifrunner.gnm2.ann2.Ah06g459900, arahy.Tifrunner.gnm2.ann2.Ah06g465200, arahy.Tifrunner.gnm2.ann2.Ah07g028800, arahy.Tifrunner.gnm2.ann2.Ah07g322000, arahy.Tifrunner.gnm2.ann2.Ah07g322600, arahy.Tifrunner.gnm2.ann2.Ah07g348900, arahy.Tifrunner.gnm2.ann2.Ah08g083500, arahy.Tifrunner.gnm2.ann2.Ah08g098500, arahy.Tifrunner.gnm2.ann2.Ah08g263800, arahy.Tifrunner.gnm2.ann2.Ah09g139000, arahy.Tifrunner.gnm2.ann2.Ah09g213100, arahy.Tifrunner.gnm2.ann2.Ah0g067300, arahy.Tifrunner.gnm2.ann2.Ah10g088200, arahy.Tifrunner.gnm2.ann2.Ah11g405700, arahy.Tifrunner.gnm2.ann2.Ah11g406200, arahy.Tifrunner.gnm2.ann2.Ah11g407200, arahy.Tifrunner.gnm2.ann2.Ah12g114400, arahy.Tifrunner.gnm2.ann2.Ah12g465000, arahy.Tifrunner.gnm2.ann2.Ah12g476100, arahy.Tifrunner.gnm2.ann2.Ah13g098700, arahy.Tifrunner.gnm2.ann2.Ah15g207500, arahy.Tifrunner.gnm2.ann2.Ah15g346300, arahy.Tifrunner.gnm2.ann2.Ah16g033600, arahy.Tifrunner.gnm2.ann2.Ah16g104700, arahy.Tifrunner.gnm2.ann2.Ah16g145400, arahy.Tifrunner.gnm2.ann2.Ah16g539500, arahy.Tifrunner.gnm2.ann2.Ah16g544700, arahy.Tifrunner.gnm2.ann2.Ah17g012800, arahy.Tifrunner.gnm2.ann2.Ah17g028600, arahy.Tifrunner.gnm2.ann2.Ah17g394700, arahy.Tifrunner.gnm2.ann2.Ah17g453300, arahy.Tifrunner.gnm2.ann2.Ah17g453400, arahy.Tifrunner.gnm2.ann2.Ah17g471700, arahy.Tifrunner.gnm2.ann2.Ah18g004900, arahy.Tifrunner.gnm2.ann2.Ah18g188700, arahy.Tifrunner.gnm2.ann2.Ah18g466300, arahy.Tifrunner.gnm2.ann2.Ah19g282200, arahy.Tifrunner.gnm2.ann2.Ah20g049800, arahy.Tifrunner.gnm2.ann2.Ah20g128100, arahy.Tifrunner.gnm2.ann2.Ah20g429800